Cell cycle organisation > germline development > embryogenesis > regulatory factor (GEX1)
Lolium perenne, MapMan bin assignment (PLAZA 5.0)

Identifier: 13.7.4.1
Parent bin: Cell cycle organisation > germline development > embryogenesis

Genes assigned to this bin (2):
- V3.Lp_chr2_0G2626
- V3.Lp_chr5_0G13658
